A KEGG organism pathway
Organism: Physcomitrium patens (spreading earthmoss) (Eukaryotes > Plants > other Land plants > Mosses)
Genes are placed on KEGG's reference pathway by orthology. The organism may not use every step.

## Reactions
* 1-Methylxanthine => 1-Methyluric acid. 1-Methylxanthine + H2O + Oxygen <=> 1-Methyluric acid + Hydrogen peroxide (R07942, EC 1.17.3.2). Catalysed by xanthine dehydrogenase/oxidase: 112273311, 112278906.
* 1,3,7-Trimethyluric acid => 3,6,8-Trimethylallantoin. 1,3,7-Trimethyluric acid + Oxygen + 2 H2O <=> 3,6,8-Trimethylallantoin + CO2 + Hydrogen peroxide (R07981, EC 1.7.3.3). Catalysed by urate oxidase: 112291670.
* 1,7-Dimethylxanthine => 1,7-Dimethyluric acid. 1,7-Dimethylxanthine + Oxygen + H2O <=> 1,7-Dimethyluric acid + Hydrogen peroxide (R07977, EC 1.17.3.2). Catalysed by xanthine dehydrogenase/oxidase: 112273311, 112278906.
* Theobromine => 3,7-Dimethyluric acid. Theobromine + H2O + Oxygen <=> 3,7-Dimethyluric acid + Hydrogen peroxide (R07978, EC 1.17.3.2). Catalysed by xanthine dehydrogenase/oxidase: 112273311, 112278906.
* 7-Methylxanthine => 7-Methyluric acid. 7-Methylxanthine + Oxygen + H2O <=> 7-Methyluric acid + Hydrogen peroxide (R07979, EC 1.17.3.2). Catalysed by xanthine dehydrogenase/oxidase: 112273311, 112278906.

This pathway is Caffeine metabolism - Physcomitrium patens (spreading earthmoss).
KEGG pathway ppp00232
Class: Metabolism > Biosynthesis of other secondary metabolites
